Pathway: Pyruvate metabolism - Sphingomonas sabuli
KEGG pathway ssau00620
Organism: Sphingomonas sabuli (Prokaryotes > Bacteria > Alphaproteobacteria > Sphingomonas)
Derived from the reference map by orthology, which does not show that the pathway is active here.
Class: Metabolism > Carbohydrate metabolism

## Pyruvate oxidation, pyruvate => acetyl-CoA (module M00307, complete in this genome)
1) Pyruvate + Thiamin diphosphate => 2-(alpha-Hydroxyethyl)thiamine diphosphate. Pyruvate + Thiamin diphosphate <=> 2-(alpha-Hydroxyethyl)thiamine diphosphate + CO2 (R00014, EC 1.2.4.1). Catalysed by pyruvate dehydrogenase E1 component subunit alpha: pdhA (H8M03_04365); pyruvate dehydrogenase E1 component subunit beta: H8M03_04355.
2) 2-(alpha-Hydroxyethyl)thiamine diphosphate + Enzyme N6-(lipoyl)lysine <=> [Dihydrolipoyllysine-residue acetyltransferase] S-acetyldihydrolipoyllysine + Thiamin diphosphate (R03270, EC 1.2.4.1). Catalysed by pyruvate dehydrogenase E1 component subunit alpha: pdhA; pyruvate dehydrogenase E1 component subunit beta: H8M03_04355.
3) [Dihydrolipoyllysine-residue acetyltransferase] S-acetyldihydrolipoyllysine <=> Acetyl-CoA + Enzyme N6-(dihydrolipoyl)lysine. Acetyl-CoA + Enzyme N6-(dihydrolipoyl)lysine <=> CoA + [Dihydrolipoyllysine-residue acetyltransferase] S-acetyldihydrolipoyllysine (R02569, EC 2.3.1.12). Catalysed by pyruvate dehydrogenase E2 component (dihydrolipoyllysine-residue acetyltransferase): H8M03_11655.
  Alternative to steps 1-3: Pyruvate => Acetyl-CoA. Pyruvate + CoA + NAD+ <=> Acetyl-CoA + CO2 + NADH + H+ (R00209, EC 1.2.1.104). Catalysed by pyruvate dehydrogenase E1 component subunit alpha: pdhA; pyruvate dehydrogenase E1 component subunit beta: H8M03_04355; dihydrolipoyl dehydrogenase: lpdA (H8M03_05275), lpdA (H8M03_11260); pyruvate dehydrogenase E2 component (dihydrolipoyllysine-residue acetyltransferase): H8M03_11655. Alternatively: 2 Reduced ferredoxin + Acetyl-CoA + CO2 + 2 H+ <=> 2 Oxidized ferredoxin + Pyruvate + CoA (R01196, EC 1.2.7.11). Catalysed by 2-oxoglutarate/2-oxoacid ferredoxin oxidoreductase subunit alpha: H8M03_11745; 2-oxoglutarate/2-oxoacid ferredoxin oxidoreductase subunit beta: H8M03_11750.
4) Enzyme N6-(dihydrolipoyl)lysine <=> Enzyme N6-(lipoyl)lysine. Enzyme N6-(dihydrolipoyl)lysine + NAD+ <=> Enzyme N6-(lipoyl)lysine + NADH + H+ (R07618, EC 1.8.1.4). Catalysed by dihydrolipoyl dehydrogenase: lpdA.

## Further reactions
  (S)-Malate <=> Pyruvate + CO2. (S)-Malate + NADP+ <=> Pyruvate + CO2 + NADPH + H+ (R00216, EC 1.1.1.40). Catalysed by malate dehydrogenase (oxaloacetate-decarboxylating)(NADP+): H8M03_09505.
  Oxaloacetate <=> (S)-Malate. (S)-Malate + NAD+ <=> Oxaloacetate + NADH + H+ (R00342, EC 1.1.1.37). Catalysed by malate dehydrogenase: mdh (H8M03_11295).
  Phosphoenolpyruvate => Pyruvate. ATP + Pyruvate <=> ADP + Phosphoenolpyruvate (R00200, EC 2.7.1.40). Catalysed by pyruvate kinase: pyk (H8M03_09895).
  Acetyl phosphate => Acetate. Acetyl phosphate + H2O <=> Acetate + Orthophosphate (R00317, EC 3.6.1.7). Catalysed by acylphosphatase: H8M03_08205.
  Acetate <=> Acetyl adenylate. ATP + Acetate <=> Diphosphate + Acetyl adenylate (R00316, EC 6.2.1.1). Catalysed by acetyl-CoA synthetase: acs (H8M03_07985).
  Acetyl adenylate <=> Acetyl-CoA. Acetyl adenylate + CoA <=> AMP + Acetyl-CoA (R00236, EC 6.2.1.1). Catalysed by acetyl-CoA synthetase: acs.
  Acetyl-CoA => Acetoacetyl-CoA. 2 Acetyl-CoA <=> CoA + Acetoacetyl-CoA (R00238, EC 2.3.1.9). Catalysed by acetyl-CoA C-acetyltransferase: H8M03_03895, H8M03_09605, H8M03_02155.
  Acetyl-CoA => (S)-Malate. (S)-Malate + CoA <=> Acetyl-CoA + H2O + Glyoxylate (R00472, EC 2.3.3.9). Catalysed by malate synthase: aceB (H8M03_08815).
  Acetyl-CoA => Malonyl-CoA. ATP + Acetyl-CoA + HCO3- <=> ADP + Orthophosphate + Malonyl-CoA (R00742, EC 6.4.1.2). Catalysed by acetyl-CoA carboxylase, biotin carboxylase subunit: accC (H8M03_12120); acetyl-CoA carboxylase carboxyl transferase subunit alpha: H8M03_11870; acetyl-CoA carboxylase carboxyl transferase subunit beta: H8M03_01980; acetyl-CoA carboxylase biotin carboxyl carrier protein: accB (H8M03_12125).
  Oxaloacetate <=> Phosphoenolpyruvate. ATP + Oxaloacetate <=> ADP + Phosphoenolpyruvate + CO2 (R00341, EC 4.1.1.49). Catalysed by phosphoenolpyruvate carboxykinase (ATP): H8M03_01345.
  Phosphoenolpyruvate => Pyruvate. Nucleoside triphosphate + Pyruvate <=> NDP + Phosphoenolpyruvate (R02320, EC 2.7.1.40). Catalysed by pyruvate kinase: pyk.
  (S)-Malate <=> Fumarate. (S)-Malate <=> Fumarate + H2O (R01082, EC 4.2.1.2). Catalysed by fumarate hydratase, class II: fumC (H8M03_09535).
  (S)-Lactate => Pyruvate. (S)-Lactate + 2 Ferricytochrome c <=> Pyruvate + 2 Ferrocytochrome c + 2 H+ (R00196, EC 1.1.2.3). Catalysed by L-lactate dehydrogenase (cytochrome): H8M03_10220.
  Ethanol <=> Acetaldehyde. Ethanol + NADP+ <=> Acetaldehyde + NADPH + H+ (R00746, EC 1.1.1.2). Catalysed by alcohol dehydrogenase (NADP+): H8M03_07980.
  Ethanol <=> Acetaldehyde. Ethanol + NAD+ <=> Acetaldehyde + NADH + H+ (R00754, EC 1.1.1.1). Catalysed by S-(hydroxymethyl)glutathione dehydrogenase / alcohol dehydrogenase: H8M03_09290.
  (R)-S-Lactoylglutathione => (R)-Lactate. (R)-S-Lactoylglutathione + H2O <=> Glutathione + (R)-Lactate (R01736, EC 3.1.2.6). Catalysed by hydroxyacylglutathione hydrolase: gloB (H8M03_06690), H8M03_09710.
  (R)-S-Lactoylglutathione <=> Methylglyoxal. (R)-S-Lactoylglutathione <=> Glutathione + Methylglyoxal (R02530, EC 4.4.1.5). Catalysed by lactoylglutathione lyase: H8M03_06685.

## Compounds on the reference map, across all species
Pyruvate; Acetyl-CoA; Acetate; Oxaloacetate; Succinate; Formate; Thiamin diphosphate; Phosphoenolpyruvate; Malonyl-CoA; Acetaldehyde; Fumarate; (S)-Malate; (S)-Lactate; Acetyl phosphate; (R)-Lactate; Acetoacetyl-CoA; (S)-Lactaldehyde; Ethanol; Methylglyoxal; (R)-Lactaldehyde; (R)-2-Hydroxybutane-1,2,4-tricarboxylate; (R)-2-Ethylmalate; alpha-Isopropylmalate; Acetylenedicarboxylate; (R)-S-Lactoylglutathione; 2-Hydroxyethylenedicarboxylate; 2-(alpha-Hydroxyethyl)thiamine diphosphate; Acetyl adenylate; 2-Propylmalate; Enzyme N6-(lipoyl)lysine; Enzyme N6-(dihydrolipoyl)lysine; [Dihydrolipoyllysine-residue acetyltransferase] S-acetyldihydrolipoyllysine

## Modules complete in this genome
  Pyruvate oxidation, pyruvate => acetyl-CoA (M00307)

## Related pathways
  Glycolysis / Gluconeogenesis; Citrate cycle (TCA cycle); Fatty acid biosynthesis; Alanine, aspartate and glutamate metabolism; Glycine, serine and threonine metabolism; Valine, leucine and isoleucine biosynthesis; Lysine biosynthesis; Glyoxylate and dicarboxylate metabolism; Propanoate metabolism; Butanoate metabolism; Nicotinate and nicotinamide metabolism
